A KEGG organism pathway
Organism: Antarcticibacterium flavum (Prokaryotes > Bacteria > Bacteroidota > Antarcticibacterium)
Genes are placed on KEGG's reference pathway by orthology. The organism may not use every step.

Reaction sequence 1 (genes listed for only part of it)
(1) Geranylgeranyl diphosphate => Prephytoene diphosphate. 2 Geranylgeranyl diphosphate <=> Diphosphate + Prephytoene diphosphate (R02065, EC 2.5.1.32). Catalysed by 15-cis-phytoene synthase: FHG64_14145.
(2) Prephytoene diphosphate => 15-cis-Phytoene. Prephytoene diphosphate <=> Diphosphate + 15-cis-Phytoene (R04218, EC 2.5.1.32). Catalysed by 15-cis-phytoene synthase: FHG64_14145.
(3) 15-cis-Phytoene => 15,9'-dicis-Phytofluene. Reaction R09653. No gene is listed for this step.
(4) 15,9'-dicis-Phytofluene => 9,15,9'-tricis-zeta-Carotene. Reaction R09654. No gene is listed for this step.
(5) 9,15,9'-tricis-zeta-Carotene => 9,9'-dicis-zeta-Carotene. Reaction R09655. No gene is listed for this step.
(6) 9,9'-dicis-zeta-Carotene => 7,9,9'-tricis-Neurosporene. Reaction R09656. No gene is listed for this step.
(7) 7,9,9'-tricis-Neurosporene => 7,9,7',9'-tetracis-Lycopene. Reaction R09658. No gene is listed for this step.
(8) 7,9,7',9'-tetracis-Lycopene => Lycopene. Reaction R07512. No gene is listed for this step.
(9) From the product of step 2: 15-cis-Phytoene => all-trans-Phytofluene. 15-cis-Phytoene + Acceptor <=> all-trans-Phytofluene + Reduced acceptor (R09692, EC 1.3.99.28, 1.3.99.29, 1.3.99.31). Catalysed by phytoene desaturase: crtI (FHG64_14150).
(10) all-trans-Phytofluene => all-trans-zeta-Carotene. all-trans-Phytofluene + Acceptor <=> all-trans-zeta-Carotene + Reduced acceptor (R04787, EC 1.3.99.28, 1.3.99.29, 1.3.99.31). Catalysed by phytoene desaturase: crtI.
(11) all-trans-zeta-Carotene => all-trans-Neurosporene. all-trans-zeta-Carotene + Reduced acceptor + Oxygen <=> all-trans-Neurosporene + 2 H2O + Acceptor (R04798, EC 1.3.99.26, 1.3.99.28, 1.3.99.31). Catalysed by phytoene desaturase: crtI.
(12) all-trans-Neurosporene => Lycopene. all-trans-Neurosporene + Reduced acceptor + Oxygen <=> Lycopene + Acceptor + 2 H2O (R04800, EC 1.3.99.26, 1.3.99.31). Catalysed by phytoene desaturase: crtI.

Reaction sequence 2
(1) Lycopene <=> gamma-Carotene (R05341, EC 5.5.1.19). Catalysed by lycopene beta-cyclase: FHG64_14135.
(2) gamma-Carotene <=> beta-Carotene (R03824, EC 5.5.1.19). Catalysed by lycopene beta-cyclase: FHG64_14135.
(3) beta-Carotene => beta-Cryptoxanthin. beta-Carotene + 2 Reduced ferredoxin + H+ + Oxygen <=> beta-Cryptoxanthin + 2 Oxidized ferredoxin + H2O (R07558, EC 1.14.15.24). Catalysed by beta-carotene 3-hydroxylase: FHG64_14140.
(4) beta-Cryptoxanthin => Zeaxanthin. beta-Cryptoxanthin + 2 Reduced ferredoxin + H+ + Oxygen <=> Zeaxanthin + 2 Oxidized ferredoxin + H2O (R07559, EC 1.14.15.24). Catalysed by beta-carotene 3-hydroxylase: FHG64_14140.

Reaction sequence 3 (genes listed for only part of it)
(1) Lycopene => delta-Carotene. Reaction R06963. No gene is listed for this step.
(2) delta-Carotene <=> alpha-Carotene (R06962, EC 5.5.1.19). Catalysed by lycopene beta-cyclase: FHG64_14135.
(3) alpha-Carotene => Zeinoxanthin. alpha-Carotene + 2 Reduced ferredoxin + H+ + Oxygen <=> Zeinoxanthin + 2 Oxidized ferredoxin + H2O (R07530, EC 1.14.15.24). Catalysed by beta-carotene 3-hydroxylase: FHG64_14140.
(4) Zeinoxanthin => Lutein. Reaction R07531. No gene is listed for this step.

Further reactions
* Canthaxanthin => Phoenicoxanthin. Canthaxanthin + 2 Reduced ferredoxin + H+ + Oxygen <=> Phoenicoxanthin + 2 Oxidized ferredoxin + H2O (R07568, EC 1.14.15.24). Catalysed by beta-carotene 3-hydroxylase: FHG64_14140.
* Phoenicoxanthin => Astaxanthin. Phoenicoxanthin + 2 Reduced ferredoxin + H+ + Oxygen <=> Astaxanthin + 2 Oxidized ferredoxin + H2O (R07572, EC 1.14.15.24). Catalysed by beta-carotene 3-hydroxylase: FHG64_14140.
* Prephytoene diphosphate => 15-cis-Phytoene. Prephytoene diphosphate <=> all-trans-Phytoene + Diphosphate (R07270, EC 2.5.1.32). Catalysed by 15-cis-phytoene synthase: FHG64_14145.
* all-trans-Neurosporene <=> beta-Zeacarotene (R04801, EC 5.5.1.19). Catalysed by lycopene beta-cyclase: FHG64_14135.
* beta-Zeacarotene <=> 7,8-Dihydro-beta-carotene (R07856, EC 5.5.1.19). Catalysed by lycopene beta-cyclase: FHG64_14135.
* alpha-Cryptoxanthin => Lutein. alpha-Cryptoxanthin + 2 Reduced ferredoxin + H+ + Oxygen <=> Lutein + 2 Oxidized ferredoxin + H2O (R07851, EC 1.14.15.24). Catalysed by beta-carotene 3-hydroxylase: FHG64_14140.
* Echinenone => 3'-Hydroxyechinenone. Echinenone + 2 Reduced ferredoxin + H+ + Oxygen <=> 3'-Hydroxyechinenone + 2 Oxidized ferredoxin + H2O (R07561, EC 1.14.15.24). Catalysed by beta-carotene 3-hydroxylase: FHG64_14140.
* 3'-Hydroxyechinenone => Adonixanthin. 3'-Hydroxyechinenone + 2 Reduced ferredoxin + H+ + Oxygen <=> Adonixanthin + 2 Oxidized ferredoxin + H2O (R07569, EC 1.14.15.24). Catalysed by beta-carotene 3-hydroxylase: FHG64_14140.
* Echinenone => 3-Hydroxyechinenone. Echinenone + 2 Reduced ferredoxin + H+ + Oxygen <=> 3-Hydroxyechinenone + 2 Oxidized ferredoxin + H2O (R07562, EC 1.14.15.24). Catalysed by beta-carotene 3-hydroxylase: FHG64_14140.
* 3-Hydroxyechinenone => Adonixanthin. 3-Hydroxyechinenone + 2 Reduced ferredoxin + H+ + Oxygen <=> Adonixanthin + 2 Oxidized ferredoxin + H2O (R07570, EC 1.14.15.24). Catalysed by beta-carotene 3-hydroxylase: FHG64_14140.

The pathway described above: Carotenoid biosynthesis - Antarcticibacterium flavum
KEGG pathway afla00906
Class: Metabolism > Metabolism of terpenoids and polyketides

Modules complete in this genome
* Lycopene biosynthesis, geranylgeranyl-PP => lycopene (M00097)
* Zeaxanthin biosynthesis, lycopene => beta-carotene => zeaxanthin (M01045)
